# Protein homeostasis > ubiquitin-proteasome system > ubiquitin-fold protein conjugation > Cullin-based ubiquitylation complexes > CUL4-DDB1 E3 ubiquitin ligase complexes > scaffold component CUL4

Organism: Davidia involucrata
Source: MapMan bin assignment (PLAZA 5.0)

Genes assigned to this bin (2):
- Dinv30756
- Dinv32244

Identifier: 19.2.2.8.3.1
Parent bin: Protein homeostasis > ubiquitin-proteasome system > ubiquitin-fold protein conjugation > Cullin-based ubiquitylation complexes > CUL4-DDB1 E3 ubiquitin ligase complexes
